Pathway: Flagellar assembly - Bordetella pertussis 137
KEGG pathway bpeu02040
Organism: Bordetella pertussis 137 (Prokaryotes > Bacteria > Betaproteobacteria > Bordetella)
The steps and any description are KEGG's general ones. This genome's genes are matched to them by orthology.
Class: Cellular Processes > Cell motility

## Genes
* fliE (Q425_12690): flagellar hook-basal body complex protein FliE [K02408]
* fliF (Q425_12680): flagellar MS-ring protein [K02409]
* fliG (Q425_12670): flagellar motor switch protein G [K02410]
* fliH (Q425_12660): flagellar assembly protein H [K02411]
* fliI (Q425_12650): flagellum-specific ATP synthase FliI [K02412; EC 7.4.2.8]
* fliJ (Q425_12640): flagellar protein FliJ [K02413]
* Q425_12630: flagellar hook-length control protein [K02414]
* fliL (Q425_12590): flagellar protein FliL [K02415]
* fliM (Q425_12580): flagellar motor switch protein FliM [K02416]
* fliN (Q425_12570): flagellar motor switch protein FliN [K02417]
* fliO (Q425_12560): flagellar protein FliO [K02418]
* fliP (Q425_12550): flagellar biosynthesis protein FliP [K02419]
* fliQ (Q425_12540): flagellar biosynthetic protein FliQ [K02420]
* fliR (Q425_12530): flagellar biosynthetic protein FliR [K02421]
* flhB (Q425_12320): flagellar biosynthesis protein FlhB [K02401]
* flgA (Q425_12370): flagellar basal body P-ring biosynthesis protein FlgA [K02386]
* flgB (Q425_12380): flagellar basal-body rod protein FlgB [K02387]
* flgC (Q425_12390): flagellar basal body rod protein FlgC [K02388]
* flgD (Q425_12400): flagellar basal body rod modification protein [K02389]
* flgE (Q425_12410): flagellar hook protein FlgE [K02390]
* flgF (Q425_12420): flagellar basal body rod protein FlgF [K02391]
* flgG (Q425_12430): flagellar basal body rod protein FlgG [K02392]
* flgH (Q425_12440): flagellar basal body L-ring protein [K02393]
* flgI (Q425_12450): flagellar basal body P-ring protein [K02394]
* flgJ (Q425_12460): flagellar rod assembly protein FlgJ [K02395]
* flgK (Q425_12470): flagellar hook-associated protein FlgK [K02396]
* flgL (Q425_12480): flagellar hook-associated protein FlgL [K02397]
* flaA (Q425_9320): flagellin [K02406]
* fliD (Q425_12750): flagellar hook-associated protein 2 [K02407]
* fliS (Q425_12740): flagellar protein FliS [K02422]
* fliT (Q425_12730): flagellar protein FliT [K02423]
* motA (Q425_9560): flagellar motor protein MotA [K02556]
* motB (Q425_9570): flagellar motor protein MotB [K02557]
* flgM (Q425_12360): negative regulator of flagellin synthesis [K02398]
* Q425_12350: hypothetical protein [K02399]
* Q425_12300: amino acid ABC transporter substrate-binding protein [K02424]
* rpoD (Q425_28650): RNA polymerase sigma factor RpoD [K03086]
* flhD (Q425_9540): transcriptional activator FlhD [K02403]
* flhC (Q425_9550): transcriptional activator FlhC [K02402]
* rpoN (Q425_2490): RNA polymerase sigma-54 factor [K03092]
* fliA (Q425_9530): RNA polymerase sigma factor for flagellar operon [K02405]
